Menaquinone biosynthesis in Pseudalgibacter alginicilyticus HZ22

Genome GCF_001310225.1 (Bacteroidota); 7 of 12 orthologous groups present.

- MenF, Isochorismate synthase (COG1169; EC 5.4.4.2): APS56_RS01345 (WP_054724063.1, 375 aa)
  chorismate = isochorismate
- MenD, 2-succinyl-5-enolpyruvyl-6-hydroxy-3-cyclohexene-1-carboxylate synthase (COG1165; EC 2.2.1.9): APS56_RS01350 (WP_054724064.1, 586 aa)
  isochorismate + 2-oxoglutarate + H(+) = 5-enolpyruvoyl-6-hydroxy-2-succinyl-cyclohex-3-ene-1-carboxylate + CO2
- MenH, 2-succinyl-6-hydroxy-2,4-cyclohexadiene-1-carboxylate synthase (COG0596; EC 4.2.99.20): APS56_RS01135 (WP_054723991.1, 333 aa), APS56_RS02650 (WP_082379229.1, 269 aa), APS56_RS08505 (WP_054727172.1, 254 aa), APS56_RS08780 (WP_054727266.1, 328 aa), APS56_RS11785 (WP_054728343.1, 259 aa), APS56_RS13155 (WP_054731394.1, 254 aa)
  5-enolpyruvoyl-6-hydroxy-2-succinyl-cyclohex-3-ene-1-carboxylate = (1R,6R)-6-hydroxy-2-succinyl-cyclohexa-2,4-diene-1-carboxylate + pyruvate
- MenE/FadK, O-succinylbenzoic acid-CoA ligase (COG0318; EC 6.2.1.26): APS56_RS00200 (WP_054723662.1, 361 aa), APS56_RS02205 (WP_054724370.1, 502 aa)
  2-succinylbenzoate + ATP + CoA = 2-succinylbenzoyl-CoA + AMP + diphosphate
- MenB, 1,4-dihydroxy-2-naphthoyl-CoA synthase (COG0447; EC 4.1.3.36): APS56_RS00175 (WP_054723651.1, 279 aa)
  2-succinylbenzoyl-CoA + H(+) = 1,4-dihydroxy-2-naphthoyl-CoA + H2O
- FadM, 1,4-dihydroxy-2-naphthoyl-CoA hydrolase (COG0824; EC 3.1.2.28): APS56_RS00515 (WP_054723779.1, 129 aa), APS56_RS16310 (WP_054730869.1, 132 aa)
  1,4-dihydroxy-2-naphthoyl-CoA + H2O = 1,4-dihydroxy-2-naphthoate + CoA + H(+)
- MenA, 1,4-dihydroxy-2-naphthoate polyprenyltransferase (COG1575; EC 2.5.1.74): APS56_RS00180 (WP_054723652.1, 304 aa)
  an all-trans-polyprenyl diphosphate + 1,4-dihydroxy-2-naphthoate + H(+) = a 2-demethylmenaquinol + CO2 + diphosphate
Not found in this genome: MenC (COG1441), MqnA (COG1427), Add (COG1816), MtnN (COG0775), MqnD (COG2107)
